Organism: Mus musculus
Source: Rat Genome Database Pathway Ontology annotations
Evidence codes: ISO sequence orthology

Genes annotated directly: ISO from PID (64):
- Retnlb (resistin like beta)
- Stat5a (signal transducer and activator of transcription 5A)
- Bcl6 (B cell leukemia/lymphoma 6)
- Fes (Fes proto-oncogene, tyrosine kinase)
- Dok2 (docking protein 2)
- Il13ra1 (interleukin 13 receptor, alpha 1)
- Il5 (interleukin 5)
- Pik3ca (phosphatidylinositol-4,5-bisphosphate 3-kinase catalytic subunit alpha)
- Tff3 (trefoil factor 3, intestinal)
- Col1a2 (collagen, type I, alpha 2)
- Lta (lymphotoxin A)
- Il2rg (interleukin 2 receptor, gamma chain)
- Il4 (interleukin 4)
- Spi1 (Spi-1 proto-oncogene)
- Selp (selectin, platelet)
- Socs5 (suppressor of cytokine signaling 5)
- Hmga1 (high mobility group AT-hook 1)
- Il13ra2 (interleukin 13 receptor, alpha 2)
- Stat5b (signal transducer and activator of transcription 5B)
- Oprm1 (opioid receptor, mu 1)
- Pigr (polymeric immunoglobulin receptor)
- Ighg1 (immunoglobulin heavy constant gamma 1 (G1m marker))
- Ighg3 (Immunoglobulin heavy constant gamma 3)
- Ccl11 (C-C motif chemokine ligand 11)
- Alox15 (arachidonate 15-lipoxygenase)
- Ccl26 (C-C motif chemokine ligand 26)
- Irs1 (insulin receptor substrate 1)
- Rps6kb1 (ribosomal protein S6 kinase B1)
- Col1a1 (collagen, type I, alpha 1)
- Grb2 (growth factor receptor bound protein 2)
- Irf4 (interferon regulatory factor 4)
- Inpp5d (inositol polyphosphate-5-phosphatase D)
- Mybl1 (Myb proto-oncogene like 1)
- Egr2 (early growth response 2)
- Thy1 (thymus cell antigen 1, theta)
- Arg1 (arginase, liver)
- Ccl17 (C-C motif chemokine ligand 17)
- Mtor (mechanistic target of rapamycin kinase)
- Cbl (Cbl proto-oncogene)
- Stat6 (signal transducer and activator of transcription 6)
- Sp1 (trans-acting transcription factor 1)
- Ighe (Immunoglobulin heavy constant epsilon)
- Cebpb (CCAAT/enhancer binding protein beta)
- Irs2 (insulin receptor substrate 2)
- Jak2 (Janus kinase 2)
- Ptpn6 (protein tyrosine phosphatase, non-receptor type 6)
- Mapk14 (mitogen-activated protein kinase 14)
- Myb (Myb proto-oncogene, transcription factor)
- Jak3 (Janus kinase 3)
- Akt1 (Akt serine/threonine kinase 1)
- Il4ra (interleukin 4 receptor, alpha)
- Il10 (interleukin 10)
- Aicda (activation-induced cytidine deaminase)
- Pik3r1 (phosphoinositide-3-kinase regulatory subunit 1)
- Itgb3 (integrin beta 3)
- Socs1 (suppressor of cytokine signaling 1)
- Fcer2a (Fc receptor, IgE, low affinity II, alpha polypeptide)
- Cd40lg (CD40 ligand)
- Socs3 (suppressor of cytokine signaling 3)
- Shc1 (src homology 2 domain-containing transforming protein C1)
- Ets1 (Ets proto-oncogene 1, transcription factor)
- Gtf3a (general transcription factor III A)
- Jak1 (Janus kinase 1)
- Parp14 (poly (ADP-ribose) polymerase family, member 14)

Pathway: interleukin-4 signaling pathway
Interleukin-4 is a member of the interleukin 2 family of cytokines whose signaling is important for the differentiation of naive T helper cells.
Identifier: PW:0000912
Synonyms: Il-4 signaling pathway
Parent terms: is a interleukin-2 family mediated signaling pathway
